A KEGG organism pathway
Organism: Formicincola oecophyllae (Prokaryotes > Bacteria > Alphaproteobacteria > Formicincola)
Genes are placed on KEGG's reference pathway by orthology. The organism may not use every step.

Reaction sequence 1 (genes listed for only part of it)
(1) Sulfur-carrier protein => Adenylyl-[sulfur-carrier protein]. Reaction R07459. No gene is listed for this step.
(2) Adenylyl-[sulfur-carrier protein] => Thiocarboxy-[sulfur-carrier protein]. Reaction R07461. No gene is listed for this step.
(3) New starting compound: Glycine => Iminoglycine. Glycine + Oxygen <=> Iminoglycine + Hydrogen peroxide (R07463, EC 1.4.3.19). Catalysed by glycine oxidase: E3E12_05210.
(4) 1-Deoxy-D-xylulose 5-phosphate + Iminoglycine + Thiocarboxy-[sulfur-carrier protein] => 2-[(2R,5Z)-2-Carboxy-4-methylthiazol-5(2H)-ylidene]ethyl phosphate. 1-Deoxy-D-xylulose 5-phosphate + Iminoglycine + Thiocarboxy-[sulfur-carrier protein] <=> 2-[(2R,5Z)-2-Carboxy-4-methylthiazol-5(2H)-ylidene]ethyl phosphate + Sulfur-carrier protein + 2 H2O (R10247, EC 2.8.1.10). Catalysed by thiazole synthase: E3E12_05220.
(5) 2-[(2R,5Z)-2-Carboxy-4-methylthiazol-5(2H)-ylidene]ethyl phosphate => 2-(2-Carboxy-4-methylthiazol-5-yl)ethyl phosphate. Reaction R09977. No gene is listed for this step.
(6) New starting compound: Aminoimidazole ribotide => 4-Amino-2-methyl-5-(phosphooxymethyl)pyrimidine. Aminoimidazole ribotide + S-Adenosyl-L-methionine <=> 4-Amino-2-methyl-5-(phosphooxymethyl)pyrimidine + 5'-Deoxyadenosine + L-Methionine + Formate + CO (R03472, EC 4.1.99.17). Catalysed by phosphomethylpyrimidine synthase: thiC (E3E12_05205).
(7) 4-Amino-2-methyl-5-(phosphooxymethyl)pyrimidine => 4-Amino-5-hydroxymethyl-2-methylpyrimidine diphosphate. ATP + 4-Amino-2-methyl-5-(phosphooxymethyl)pyrimidine <=> ADP + 4-Amino-5-hydroxymethyl-2-methylpyrimidine diphosphate (R04509, EC 2.7.4.7). Catalysed by hydroxymethylpyrimidine/phosphomethylpyrimidine kinase: E3E12_05235.
(8) 4-Amino-5-hydroxymethyl-2-methylpyrimidine diphosphate + 2-(2-Carboxy-4-methylthiazol-5-yl)ethyl phosphate => Thiamin monophosphate. 4-Amino-5-hydroxymethyl-2-methylpyrimidine diphosphate + 2-(2-Carboxy-4-methylthiazol-5-yl)ethyl phosphate <=> Thiamin monophosphate + Diphosphate + CO2 (R10712, EC 2.5.1.3). Catalysed by thiamine-phosphate pyrophosphorylase: E3E12_01330, E3E12_05225.
(9) Thiamin monophosphate => Thiamin diphosphate. ATP + Thiamin monophosphate <=> ADP + Thiamin diphosphate (R00617, EC 2.7.4.16). Catalysed by thiamine-monophosphate kinase: thiL (E3E12_08515).

Reaction sequence 2 (genes listed for only part of it)
(1) 5-(2-Hydroxyethyl)-4-methylthiazole => 4-Methyl-5-(2-phosphooxyethyl)thiazole. Reaction R04448. No gene is listed for this step.
(2) New starting compound: 4-Amino-5-hydroxymethyl-2-methylpyrimidine => 4-Amino-2-methyl-5-(phosphooxymethyl)pyrimidine. ATP + 4-Amino-5-hydroxymethyl-2-methylpyrimidine <=> ADP + 4-Amino-2-methyl-5-(phosphooxymethyl)pyrimidine (R03471, EC 2.7.1.49). Catalysed by hydroxymethylpyrimidine/phosphomethylpyrimidine kinase: E3E12_05235.
(3) 4-Amino-2-methyl-5-(phosphooxymethyl)pyrimidine => 4-Amino-5-hydroxymethyl-2-methylpyrimidine diphosphate. Reaction R04509 (E3E12_05235), as in step 7 of reaction sequence 1.
(4) 4-Amino-5-hydroxymethyl-2-methylpyrimidine diphosphate + 4-Methyl-5-(2-phosphooxyethyl)thiazole => Thiamin monophosphate. 4-Amino-5-hydroxymethyl-2-methylpyrimidine diphosphate + 4-Methyl-5-(2-phosphooxyethyl)thiazole <=> Diphosphate + Thiamin monophosphate (R03223, EC 2.5.1.3). Catalysed by thiamine-phosphate pyrophosphorylase: E3E12_01330, E3E12_05225.

Further reactions
Thiamin diphosphate => Thiamin triphosphate. Thiamin diphosphate + ADP <=> Thiamin triphosphate + AMP (R11319, EC 2.7.4.3). Catalysed by adenylate kinase: E3E12_01810.
D-Glyceraldehyde 3-phosphate + Pyruvate => 1-Deoxy-D-xylulose 5-phosphate. Pyruvate + D-Glyceraldehyde 3-phosphate <=> 1-Deoxy-D-xylulose 5-phosphate + CO2 (R05636, EC 2.2.1.7). Catalysed by 1-deoxy-D-xylulose-5-phosphate synthase: dxs (E3E12_01390).
[Enzyme]-cysteine + L-Cysteine => [Enzyme]-S-sulfanylcysteine. [Enzyme]-cysteine + L-Cysteine <=> [Enzyme]-S-sulfanylcysteine + L-Alanine (R07460, EC 2.8.1.7). Catalysed by cysteine desulfurase: E3E12_03700, E3E12_03705.

Compounds on the reference map, across all species
NAD+; Pyridoxal phosphate; Pyruvate; Glycine; Thiamin diphosphate; L-Tyrosine; L-Cysteine; D-Glyceraldehyde 3-phosphate; Thiamine; Thiamin monophosphate; 4-Amino-5-hydroxymethyl-2-methylpyrimidine; Thiamine acetic acid; Thiamin triphosphate; Aminoimidazole ribotide; 5-(2-Hydroxyethyl)-4-methylthiazole; 4-Methyl-5-(2-phosphooxyethyl)thiazole; 4-Amino-2-methyl-5-(phosphooxymethyl)pyrimidine; 4-Amino-5-hydroxymethyl-2-methylpyrimidine diphosphate; Thiamine aldehyde; 1-Deoxy-D-xylulose 5-phosphate; Iminoglycine; Sulfur-carrier protein; [Enzyme]-cysteine; [Enzyme]-S-sulfanylcysteine; Adenylyl-[sulfur-carrier protein]; Thiocarboxy-[sulfur-carrier protein]; N-Formyl-4-amino-5-aminomethyl-2-methylpyrimidine; 2-[(2R,5Z)-2-Carboxy-4-methylthiazol-5(2H)-ylidene]ethyl phosphate; 2-(2-Carboxy-4-methylthiazol-5-yl)ethyl phosphate; 4-Amino-5-aminomethyl-2-methylpyrimidine; ADP-5-ethyl-4-methylthiazole-2-carboxylate

Name of this pathway: Thiamine metabolism - Formicincola oecophyllae
KEGG pathway swf00730
Class: Metabolism > Metabolism of cofactors and vitamins

Related pathways
Glycolysis / Gluconeogenesis; Purine metabolism; Glycine, serine and threonine metabolism; Cysteine and methionine metabolism; Phenylalanine, tyrosine and tryptophan biosynthesis; Vitamin B6 metabolism
